Organism: Pseudolactococcus insecticola. Proteins placed by automatic annotation (unreviewed entries).

Member: tRNA (guanine(46)-N(7))-methyltransferase (EC 2.1.1.33). Genes: trmB (Hs20B_17720, A0A6A0BAG9)
  guanosine(46) in tRNA + S-adenosyl-L-methionine = N(7)-methylguanosine(46) in tRNA + S-adenosyl-L-homocysteine [RHEA:42708]

Pathway: N(7)-methylguanine-tRNA biosynthesis (trna modification) in Pseudolactococcus insecticola.
